Isoleucine, leucine, valine biosynthesis in Haematospirillum jordaniae H5569

Genome GCF_001611975.1 (Alphaproteobacteria); 3 of 11 orthologous groups present.

- IlvD, Dihydroxyacid dehydratase (COG0129; EC 4.2.1.9): AY555_RS11190 (WP_066137330.1, 608 aa)
- IlvE, Branched-chain amino acid aminotransferase (COG0115; EC 2.6.1.42): AY555_RS05580 (WP_066134498.1, 292 aa)
- AspB, Alanine aminotransferase (COG0436; EC 2.6.1.2): AY555_RS05740 (WP_066134571.1, 400 aa), AY555_RS09485 (WP_066136059.1, 411 aa)
Not found in this genome: IlvA (COG1171), IlvB (COG0028), IlvH (COG0440), IlvC (COG0059), LeuA (COG0119), LeuC (COG0065), LeuD (COG0066), TyrB (COG1448)
